Acetyl-CoA biosynthesis in Sagittula stellata E-37

Class: Metabolic intermediate biosynthesis. Proteins placed by automatic annotation (unreviewed entries).

Sub-pathway: acetyl-CoA from acetate
Step 1 of 2: acetate kinase (EC 2.7.2.1). Genes: ackA (SSE37_24679, A3K131)
  acetate + ATP = acetyl phosphate + ADP [RHEA:11352]
